MapMan bin: External stimuli response > pathogen > effector-triggered immunity (ETI) network > RIN4-RPM1 immune signalling > RPM1-interacting factor (RIN4)
Species: Tarenaya hassleriana
Database: MapMan bin assignment (PLAZA 5.0)
Identifier: 26.9.2.2.2
Parent bin: External stimuli response > pathogen > effector-triggered immunity (ETI) network > RIN4-RPM1 immune signalling

Genes assigned to this bin (2):
- THA.LOC104821655
- THA.LOC104808790
